MapMan bin: Protein biosynthesis > translation initiation > mRNA loading > eIF4F mRNA unwinding complex
Species: Ceratophyllum demersum
Database: MapMan bin assignment (PLAZA 5.0)
Identifier: 17.4.2.3
Parent bin: Protein biosynthesis > translation initiation > mRNA loading
Child terms with annotated genes: Protein biosynthesis > translation initiation > mRNA loading > eIF4F mRNA unwinding complex > component eIF4E (3); Protein biosynthesis > translation initiation > mRNA loading > eIF4F mRNA unwinding complex > component eIF4G (3)

Protein biosynthesis > translation initiation > mRNA loading > eIF4F mRNA unwinding complex > component eIF4E (3):
CDE02G0456, CDE05G0663, CDE12G0664

Protein biosynthesis > translation initiation > mRNA loading > eIF4F mRNA unwinding complex > component eIF4G (3):
- CDE04G0084
- CDE12G0937
- CDE04G1252
